Organism: Brachybacterium faecium DSM 4810. Proteins placed by automatic annotation (unreviewed entries).

Member: glucose-1-phosphate adenylyltransferase (EC 2.7.7.27). Genes: glgC (Bfae_15870, C7MCV8)
  alpha-D-glucose 1-phosphate + ATP + H(+) = ADP-alpha-D-glucose + diphosphate [RHEA:12120]
Member: maltokinase (EC 2.7.1.175). Genes: Bfae_26350 (C7MGW1)
  D-maltose + ATP = alpha-maltose 1-phosphate + ADP + H(+) [RHEA:31915]
Other members. Genes: glgB (Bfae_19050, C7MDR4)

Pathway: glycogen biosynthesis (glycan biosynthesis) in Brachybacterium faecium DSM 4810.
